Clusters of the STRING functional association network
Organism: Tilletiaria anomala UBC 951

Mixed, incl. Deadenylation-dependent mRNA decay, and Activation of the mRNA upon binding of the cap-binding complex and eIFs, and subsequent binding to 43S: K437DRAFT_80503, K437DRAFT_265174, K437DRAFT_31654, K437DRAFT_63692, K437DRAFT_217296, K437DRAFT_259881, K437DRAFT_270085, K437DRAFT_11953, PAN2, K437DRAFT_228630, K437DRAFT_188797, K437DRAFT_14304, PAN3, K437DRAFT_274978, K437DRAFT_275240, K437DRAFT_225436, K437DRAFT_275618, K437DRAFT_295626, K437DRAFT_258073, K437DRAFT_151639, K437DRAFT_158418, K437DRAFT_237507, K437DRAFT_225587, K437DRAFT_294845, K437DRAFT_256499, K437DRAFT_256475, K437DRAFT_256443, K437DRAFT_262762, K437DRAFT_223345, K437DRAFT_273171, K437DRAFT_49609, K437DRAFT_81226, K437DRAFT_220765, K437DRAFT_292979, K437DRAFT_73771, K437DRAFT_220052, K437DRAFT_3171, K437DRAFT_265561, K437DRAFT_254383, K437DRAFT_25654, K437DRAFT_266161, K437DRAFT_71824, K437DRAFT_232250, K437DRAFT_220497
Mixed, incl. TP53 Regulates Transcription of Cell Cycle Genes, and Activation of the mRNA upon binding of the cap-binding complex and eIFs, and subsequent binding to 43S: K437DRAFT_80503, K437DRAFT_31654, K437DRAFT_63692, K437DRAFT_217296, K437DRAFT_259881, K437DRAFT_270085, K437DRAFT_11953, PAN2, K437DRAFT_228630, K437DRAFT_188797, PAN3, K437DRAFT_274978, K437DRAFT_275240, K437DRAFT_225436, K437DRAFT_275618, K437DRAFT_295626, K437DRAFT_258073, K437DRAFT_158418, K437DRAFT_237507, K437DRAFT_225587, K437DRAFT_294845, K437DRAFT_256499, K437DRAFT_256475, K437DRAFT_256443, K437DRAFT_262762, K437DRAFT_223345, K437DRAFT_81226, K437DRAFT_220765, K437DRAFT_73771, K437DRAFT_220052, K437DRAFT_3171, K437DRAFT_254383, K437DRAFT_25654, K437DRAFT_266161, K437DRAFT_71824, K437DRAFT_220497
Activation of the mRNA upon binding of the cap-binding complex and eIFs, and subsequent binding to 43S, and RNA recognition motif: K437DRAFT_80503, K437DRAFT_31654, K437DRAFT_63692, K437DRAFT_217296, K437DRAFT_270085, PAN2, K437DRAFT_228630, K437DRAFT_188797, PAN3, K437DRAFT_274978, K437DRAFT_275618, K437DRAFT_295626, K437DRAFT_258073, K437DRAFT_158418, K437DRAFT_237507, K437DRAFT_225587, K437DRAFT_294845, K437DRAFT_256499, K437DRAFT_256475, K437DRAFT_262762, K437DRAFT_81226, K437DRAFT_220765, K437DRAFT_73771, K437DRAFT_254383, K437DRAFT_266161, K437DRAFT_71824, K437DRAFT_220497
Mixed, incl. Activation of the mRNA upon binding of the cap-binding complex and eIFs, and subsequent binding to 43S, and PAN complex: K437DRAFT_80503, K437DRAFT_31654, K437DRAFT_63692, PAN2, K437DRAFT_228630, K437DRAFT_188797, PAN3, K437DRAFT_274978, K437DRAFT_295626, K437DRAFT_258073, K437DRAFT_158418, K437DRAFT_237507, K437DRAFT_294845, K437DRAFT_256499, K437DRAFT_256475, K437DRAFT_262762, K437DRAFT_81226, K437DRAFT_73771, K437DRAFT_254383, K437DRAFT_266161, K437DRAFT_71824, K437DRAFT_220497
Mixed, incl. Activation of the mRNA upon binding of the cap-binding complex and eIFs, and subsequent binding to 43S, and PAN complex: K437DRAFT_80503, K437DRAFT_63692, PAN2, K437DRAFT_188797, PAN3, K437DRAFT_274978, K437DRAFT_295626, K437DRAFT_258073, K437DRAFT_237507, K437DRAFT_256499, K437DRAFT_256475, K437DRAFT_262762, K437DRAFT_81226, K437DRAFT_73771, K437DRAFT_254383, K437DRAFT_71824, K437DRAFT_220497
Activation of the mRNA upon binding of the cap-binding complex and eIFs, and subsequent binding to 43S, and PAN complex: PAN2, K437DRAFT_188797, PAN3, K437DRAFT_274978, K437DRAFT_295626, K437DRAFT_258073, K437DRAFT_256475, K437DRAFT_262762, K437DRAFT_73771, K437DRAFT_254383, K437DRAFT_71824, K437DRAFT_220497
Eukaryotic translation initiation factor 4F complex, and Translation initiation complex formation: K437DRAFT_295626, K437DRAFT_256475, K437DRAFT_262762, K437DRAFT_73771, K437DRAFT_254383
TORC2 complex, and HRDC domain: K437DRAFT_276122, K437DRAFT_240106, K437DRAFT_256474, K437DRAFT_278225, K437DRAFT_230739
Mixed, incl. Positive regulation of mRNA splicing, via spliceosome, and Single-stranded telomeric DNA binding: K437DRAFT_217296, K437DRAFT_270085, K437DRAFT_275618, K437DRAFT_225587, K437DRAFT_220765
CCR4-NOT core complex: K437DRAFT_259881, K437DRAFT_11953, K437DRAFT_256443, K437DRAFT_220052, K437DRAFT_25654
Mixed, incl. Regulation of alternative mRNA splicing, via spliceosome, and Cell membrane: K437DRAFT_275255, K437DRAFT_256940, K437DRAFT_273277, K437DRAFT_254300, K437DRAFT_243012
Mixed, incl. Flavin reductase like domain, and Cellular response to metal ion: K437DRAFT_257194, K437DRAFT_255533, K437DRAFT_273587, K437DRAFT_218937, K437DRAFT_46432, K437DRAFT_254362
Mixed, incl. Regulation of ER to Golgi vesicle-mediated transport, and BAR domain: K437DRAFT_296964, K437DRAFT_259406, K437DRAFT_291867, K437DRAFT_258690, K437DRAFT_60175, CLU1, K437DRAFT_231896
Seh1-associated complex: K437DRAFT_246125, K437DRAFT_217381, K437DRAFT_100235, K437DRAFT_273363, K437DRAFT_266834
Mixed, incl. Gene silencing by RNA, and Small interfering RNA (siRNA) biogenesis: K437DRAFT_217583, K437DRAFT_258125, K437DRAFT_259127, K437DRAFT_295651, K437DRAFT_274333, K437DRAFT_262815, K437DRAFT_268622, K437DRAFT_274942, K437DRAFT_81984, K437DRAFT_293700, K437DRAFT_99694, K437DRAFT_261153, K437DRAFT_55250, K437DRAFT_232872, K437DRAFT_231288, K437DRAFT_265907, K437DRAFT_252861
Gene silencing by RNA, and Small interfering RNA (siRNA) biogenesis: K437DRAFT_258125, K437DRAFT_259127, K437DRAFT_295651, K437DRAFT_274942, K437DRAFT_81984, K437DRAFT_99694, K437DRAFT_261153, K437DRAFT_55250, K437DRAFT_231288, K437DRAFT_265907, K437DRAFT_252861
Double-stranded RNA-specific ribonuclease activity, and miRNA binding: K437DRAFT_259127, K437DRAFT_295651, K437DRAFT_81984, K437DRAFT_55250, K437DRAFT_265907
TRAMP complex, and AAA domain: K437DRAFT_217583, K437DRAFT_274333, K437DRAFT_262815, K437DRAFT_268622, K437DRAFT_232872
N-terminal protein acetyltransferase complex: K437DRAFT_258939, K437DRAFT_294872, K437DRAFT_106153, K437DRAFT_254512, K437DRAFT_272253
Mixed, incl. Peptidase M28, and Nitrogen metabolism: K437DRAFT_229688, K437DRAFT_259909, K437DRAFT_295735, K437DRAFT_249870, K437DRAFT_269821, K437DRAFT_269764, K437DRAFT_259301, K437DRAFT_226938, K437DRAFT_228005, K437DRAFT_257699, K437DRAFT_258726, K437DRAFT_275251, K437DRAFT_264181, K437DRAFT_157346, K437DRAFT_274789, K437DRAFT_137123, K437DRAFT_256900, K437DRAFT_255620, K437DRAFT_255698, K437DRAFT_256241, K437DRAFT_283433, K437DRAFT_267283, K437DRAFT_255254, K437DRAFT_255262, K437DRAFT_293616, K437DRAFT_266948, K437DRAFT_40568, K437DRAFT_244118, K437DRAFT_149988, K437DRAFT_254791, K437DRAFT_40714, K437DRAFT_40724, K437DRAFT_266597, K437DRAFT_292866, K437DRAFT_253342, K437DRAFT_260857
Mixed, incl. Peptidase M28, and Nitrogen metabolism: K437DRAFT_259909, K437DRAFT_295735, K437DRAFT_269764, K437DRAFT_226938, K437DRAFT_228005, K437DRAFT_258726, K437DRAFT_275251, K437DRAFT_274789, K437DRAFT_137123, K437DRAFT_256900, K437DRAFT_255620, K437DRAFT_255698, K437DRAFT_256241, K437DRAFT_283433, K437DRAFT_267283, K437DRAFT_255254, K437DRAFT_255262, K437DRAFT_266948, K437DRAFT_40568, K437DRAFT_244118, K437DRAFT_254791, K437DRAFT_40714, K437DRAFT_40724, K437DRAFT_266597, K437DRAFT_292866, K437DRAFT_260857
Mixed, incl. HOOK protein coiled-coil region, and FAS1 domain: K437DRAFT_295735, K437DRAFT_226938, K437DRAFT_228005, K437DRAFT_258726, K437DRAFT_137123, K437DRAFT_255698, K437DRAFT_267283, K437DRAFT_266948, K437DRAFT_40568, K437DRAFT_244118, K437DRAFT_40714, K437DRAFT_40724, K437DRAFT_266597
FAS1 domain, and Glyoxal oxidase N-terminus: K437DRAFT_228005, K437DRAFT_137123, K437DRAFT_266948, K437DRAFT_244118, K437DRAFT_266597
Mixed, incl. HOOK protein coiled-coil region, and Lysosome organization: K437DRAFT_295735, K437DRAFT_226938, K437DRAFT_267283, K437DRAFT_40568, K437DRAFT_40714, K437DRAFT_40724
Mixed, incl. Peptidase M28, and Berberine/berberine-like: K437DRAFT_259909, K437DRAFT_269764, K437DRAFT_275251, K437DRAFT_274789, K437DRAFT_256900, K437DRAFT_255620, K437DRAFT_256241, K437DRAFT_283433, K437DRAFT_255254, K437DRAFT_255262, K437DRAFT_254791, K437DRAFT_292866, K437DRAFT_260857
Peptidase M28, and Berberine/berberine-like: K437DRAFT_259909, K437DRAFT_269764, K437DRAFT_274789, K437DRAFT_256900, K437DRAFT_256241, K437DRAFT_255262, K437DRAFT_254791
Low temperature requirement A, and Peptidase M28 family: K437DRAFT_275251, K437DRAFT_255620, K437DRAFT_283433, K437DRAFT_255254, K437DRAFT_260857
Mixed, incl. PABC (PABP) domain, and Peptidyl-glycine modification: K437DRAFT_249870, K437DRAFT_269821, K437DRAFT_259301, K437DRAFT_257699, K437DRAFT_264181, K437DRAFT_157346, K437DRAFT_149988, K437DRAFT_253342
Mixed, incl. Atypical dual-specificity phosphatase Siw14-like, and STAS domain: K437DRAFT_29974, K437DRAFT_248054, K437DRAFT_257263, K437DRAFT_268933, K437DRAFT_257039, K437DRAFT_107238, K437DRAFT_254982, K437DRAFT_221710, K437DRAFT_39398, K437DRAFT_221770, K437DRAFT_221868, K437DRAFT_253102, K437DRAFT_97117, K437DRAFT_253025
Atypical dual-specificity phosphatase Siw14-like, and Broad-Complex, Tramtrack and Bric a brac: K437DRAFT_248054, K437DRAFT_257263, K437DRAFT_257039, K437DRAFT_39398, K437DRAFT_221868, K437DRAFT_97117
Mixed, incl. STAS domain, and Carbon utilization: K437DRAFT_29974, K437DRAFT_107238, K437DRAFT_254982, K437DRAFT_221710, K437DRAFT_221770, K437DRAFT_253025
Mixed, incl. HORMA domain, and Aurora kinase-like: K437DRAFT_181897, K437DRAFT_181894, K437DRAFT_285725, K437DRAFT_255021, K437DRAFT_220188, K437DRAFT_277463, K437DRAFT_33002
Retrograde transport at the Trans-Golgi-Network, and SNAP receptor activity: K437DRAFT_277024, K437DRAFT_276904, K437DRAFT_260284, K437DRAFT_229151, K437DRAFT_240336, K437DRAFT_270609, K437DRAFT_216927, K437DRAFT_260283, K437DRAFT_211707, K437DRAFT_276090, K437DRAFT_170909, K437DRAFT_258063, K437DRAFT_217982, K437DRAFT_258431, K437DRAFT_258064, K437DRAFT_147200, K437DRAFT_268936, K437DRAFT_268935, K437DRAFT_274509, K437DRAFT_236370, K437DRAFT_225907, K437DRAFT_268934, K437DRAFT_246739, K437DRAFT_255934, K437DRAFT_255444, K437DRAFT_108231, K437DRAFT_293689, K437DRAFT_222162, K437DRAFT_267705, K437DRAFT_254784, K437DRAFT_25519, K437DRAFT_254453, K437DRAFT_231744, K437DRAFT_253662, K437DRAFT_219554, K437DRAFT_97148, K437DRAFT_254432, K437DRAFT_273139, K437DRAFT_132894, K437DRAFT_271623, K437DRAFT_254462, K437DRAFT_243550, K437DRAFT_289871, K437DRAFT_230946, K437DRAFT_253224, K437DRAFT_289492
SNAP receptor activity, and Syntaxin binding: K437DRAFT_277024, K437DRAFT_276904, K437DRAFT_260284, K437DRAFT_229151, K437DRAFT_240336, K437DRAFT_211707, K437DRAFT_258063, K437DRAFT_217982, K437DRAFT_258431, K437DRAFT_258064, K437DRAFT_274509, K437DRAFT_236370, K437DRAFT_225907, K437DRAFT_246739, K437DRAFT_255444, K437DRAFT_267705, K437DRAFT_25519, K437DRAFT_231744, K437DRAFT_253662, K437DRAFT_289871, K437DRAFT_230946, K437DRAFT_253224, K437DRAFT_289492
SNAP receptor activity, and CDC48, domain 2: K437DRAFT_260284, K437DRAFT_229151, K437DRAFT_240336, K437DRAFT_211707, K437DRAFT_258063, K437DRAFT_258431, K437DRAFT_258064, K437DRAFT_274509, K437DRAFT_236370, K437DRAFT_225907, K437DRAFT_267705, K437DRAFT_253662, K437DRAFT_289871, K437DRAFT_230946, K437DRAFT_253224, K437DRAFT_289492
Syntaxin, and CDC48, domain 2: K437DRAFT_240336, K437DRAFT_258064, K437DRAFT_274509, K437DRAFT_253662, K437DRAFT_253224
SNAP receptor activity: K437DRAFT_258063, K437DRAFT_236370, K437DRAFT_225907, K437DRAFT_267705, K437DRAFT_230946, K437DRAFT_289492
Disinhibition of SNARE formation, and Regulation of exocytosis: K437DRAFT_277024, K437DRAFT_276904, K437DRAFT_246739, K437DRAFT_25519, K437DRAFT_231744
Retrograde transport at the Trans-Golgi-Network: K437DRAFT_270609, K437DRAFT_216927, K437DRAFT_260283, K437DRAFT_276090, K437DRAFT_268936, K437DRAFT_268935, K437DRAFT_268934, K437DRAFT_255934, K437DRAFT_108231, K437DRAFT_222162, K437DRAFT_254784, K437DRAFT_254453, K437DRAFT_219554, K437DRAFT_97148, K437DRAFT_273139, K437DRAFT_132894, K437DRAFT_254462
Golgi transport complex, and GARP complex: K437DRAFT_270609, K437DRAFT_216927, K437DRAFT_268935, K437DRAFT_255934, K437DRAFT_108231, K437DRAFT_222162, K437DRAFT_254784, K437DRAFT_254453, K437DRAFT_219554, K437DRAFT_97148, K437DRAFT_132894, K437DRAFT_254462
